Adenosylcobalamin biosynthesis in Chryseobacterium taeanense

Class: Cofactor biosynthesis. Proteins placed by automatic annotation (unreviewed entries).

Sub-pathway: adenosylcobalamin from cob(II)yrinate a,c-diamide
Step 2 of 7: corrinoid adenosyltransferase (EC 2.5.1.17). Genes: SAMN05421846_101559 (A0A1G8EFN8)
  2 cob(II)yrinate a,c diamide + reduced [electron-transfer flavoprotein] + 2 ATP = 2 adenosylcob(III)yrinate a,c-diamide + 2 triphosphate + oxidized [electron-transfer flavoprotein] + 3 H(+) [RHEA:11528]
  2 cob(II)alamin + reduced [electron-transfer flavoprotein] + 2 ATP = 2 adenosylcob(III)alamin + 2 triphosphate + oxidized [electron-transfer flavoprotein] + 3 H(+) [RHEA:28671]
